Lipoate biosynthesis in Mesoflavibacter profundi YC1039

Genome GCF_014764305.1 (Bacteroidota); 2 of 3 orthologous groups present.

- LipA, Lipoate synthase (COG0320; EC 2.8.1.8): IFB02_RS08440 (WP_106687723.1, 292 aa)
- LipB, Lipoate-protein ligase B (COG0321; EC 2.3.1.181): IFB02_RS02120 (WP_106686698.1, 236 aa)
Not found in this genome: LplA (COG0095)
